Pathway: Lysine degradation - Humisphaera borealis
KEGG pathway hbs00310
Organism: Humisphaera borealis (Prokaryotes > Bacteria > Planctomycetota > Humisphaera)
The steps and any description are KEGG's general ones. This genome's genes are matched to them by orthology.
Class: Metabolism > Amino acid metabolism

Reactions:
L-2-Aminoadipate 6-semialdehyde <=> L-2-Aminoadipate (R13037). Catalysed by L-aminoadipate-semialdehyde dehydrogenase: IPV69_09805.
[Dihydrolipoyllysine-residue succinyltransferase] S-glutaryldihydrolipoyllysine => Glutaryl-CoA. Glutaryl-CoA + Enzyme N6-(dihydrolipoyl)lysine <=> CoA + [Dihydrolipoyllysine-residue succinyltransferase] S-glutaryldihydrolipoyllysine (R02571, EC 2.3.1.61). Catalysed by 2-oxoglutarate dehydrogenase E2 component (dihydrolipoamide succinyltransferase): odhB (IPV69_19670).
Enzyme N6-(dihydrolipoyl)lysine => Enzyme N6-(lipoyl)lysine. Enzyme N6-(dihydrolipoyl)lysine + NAD+ <=> Enzyme N6-(lipoyl)lysine + NADH + H+ (R07618, EC 1.8.1.4). Catalysed by dihydrolipoyl dehydrogenase: lpdA (IPV69_05350), lpdA (IPV69_22215).
D-Lysine <=> 6-Amino-2-oxohexanoate. D-Lysine + 2-Oxo acid <=> 6-Amino-2-oxohexanoate + D-Amino acid (R02851, EC 2.6.1.21). Catalysed by D-alanine transaminase: dat (IPV69_16560).
